# AT3G10580 targets

Organism: Arabidopsis thaliana
Source: PlantRegMap
Method: promoter motif matches that lie in conserved elements or pass the FunTFBS conservation filter

Targets with a functional binding site (FunTFBS) (39):
AT1G11380, AT1G32360, AT1G56700, AT1G61590, AT1G78850, AT2G03310, AT2G03320, AT2G38820, AT3G14060, AT3G19790, AT3G19800, AT3G29410, AT3G56920, AT4G02210, AT4G02220, AT4G10080, AT4G31050, AT4G35130, AT5G24490, AT5G44080, AT5G49448, AT5G55970, bZIP1, CP5, CYP71B3,
DRT112, DYL1, DYW1, EMB3143, ERD15, FHIT, GH9B13, GHS1, MEE14, PAL4, PMT6, PSRP5, RTL1, TIM17-1

Targets with a motif in a conserved element (133):
AAE5, ACBP3, ACHT4, AT1G08180, AT1G10740, AT1G12320, AT1G14185, AT1G14200, AT1G14205, AT1G14270, AT1G19530, AT1G19660, AT1G26800, AT1G26930, AT1G49200, AT1G49210, AT1G63210, AT1G65230, AT1G68905, AT1G69350, AT1G74470, AT1G78830, AT2G05160, AT2G05310, AT2G07599,
AT2G18750, AT2G20690, AT2G24550, AT2G26500, AT2G34000, AT2G36950, AT2G43760, AT2G44310, AT3G05100, AT3G05900, AT3G07273, AT3G07310, AT3G09580, AT3G12880, AT3G13840, AT3G15770, AT3G17770, AT3G20395, AT3G20680, AT3G46750, AT3G61210, AT3G62010, AT4G03113, AT4G10260, AT4G16260,
AT4G17740, AT4G18490, AT4G18950, AT4G22520, AT4G25940, AT4G28080, AT4G31510, AT4G33500, AT4G33565, AT4G34920, AT4G38150, AT4G39040, AT4G39363, AT4G39364, AT4G39366, AT5G10700, AT5G10710, AT5G14510, AT5G16375, AT5G21940, AT5G24890, AT5G27290, AT5G27300, AT5G47900, AT5G48590,
AT5G59395, AT5G63520, AT5G65207, ATMG00640, BPG2, CA1, CASP5, CCL, CHLI1, CLC-A, CML30, CRR1, CRY1, DFL2, DL1E, emb1138, EMB2743, FAD5, FPS1, FUS9, GBF1, GRP2B, HDT4, INT4, J8,
KCS21, LRS1, MIR169a, ndhK, NF-YC1, PAM68, PCME, pde191, PDE312, PDF1.4, PEX1, PIFI, PKS2, PORA, PrfB3, PRL, PRPL35, PSAN, PSBP-2, RBP31, RFC3, RPT3, SAUR21, scpl33, SHW1,
STO, SULTR3;5, SUVR5, TIP2;3, TOC75-III, TPS11, WNK4, ZFP6

Family: MYB_related
Product: Homeodomain-like superfamily protein
